Organism: Cucumis sativus
Source: MapMan bin assignment (MapMan store resource 536)

Genes assigned to this bin (1):
- csav3_3g038650

MapMan bin: DNA damage response > base excision repair (BER) > methyladenine-DNA glycosylase (MAG)
Identifier: 14.5.3
Parent bin: DNA damage response > base excision repair (BER)
